Gut microbiome atlas model msp_0685: Porphyrin and chlorophyll metabolism
Organism: unclassified Clostridiales 2 (metagenomic species pangenome msp_0685)
18 reactions.
The model file names no subsystems; reactions are grouped by the subsystem or pathway that their identifiers have in BiGG, VMH, KEGG or MetaCyc, so a group may be only a fragment of its pathway.

1. 5-Aminolevulinate hydro-lyase(adding 5-aminolevulinate and (rxn00029), EC 4.2.1.24
   2 5-Aminolevulinate -> 2 H2O + H+ + Porphobilinogen  (cytosol)

2. Porphobilinogen ammonia-lyase (polymerizing) (rxn00060), EC 2.5.1.61, 4.3.1.8
   H2O + 4 Porphobilinogen -> 4 NH3 + Hydroxymethylbilane  (cytosol)

3. Hydroxymethylbilane hydro-lyase(cyclizing) (rxn02264), EC 4.2.1.75
   Hydroxymethylbilane <-> H2O + UroporphyrinogenIII  (cytosol)

4. Protoporphyrin ferro-lyase (rxn00224), EC 4.99.1.1
   Protoporphyrin + Fe2+ -> Heme + 2 H+  (cytosol)

5. (S)-4-Amino-5-oxopentanoate 4,5-aminomutase (rxn01629), EC 5.4.3.8
   5-Aminolevulinate <-> L-Glutamate1-semialdehyde  (cytosol)

6. L-glutamate-semialdehyde: NADP+ (rxn06591), EC 1.2.1.70
   NADPH + H+ + L-Glutamyl-tRNA-Glu <-> NADP + L-Glutamate1-semialdehyde + tRNA-Glu  (cytosol)

7. L-Glutamate:tRNA(Glu) ligase (AMP-forming) (rxn06937), EC 6.1.1.17, 6.1.1.24
   ATP + L-Glutamate + H+ + tRNA-Glu -> PPi + AMP + L-Glutamyl-tRNA-Glu  (cytosol)

8. Nicotinate-nucleotide:dimethylbenzimidazole (rxn02897), EC 2.4.2.21
   Nicotinate ribonucleotide + Dimethylbenzimidazole <-> H+ + Niacin + alpha-Ribazole 5'-phosphate  (cytosol)

9. alpha-ribazole 5-phosphate phosphatase (rxn03150), EC 3.1.3.73
   H2O + alpha-Ribazole 5'-phosphate -> Phosphate + H+ + alpha-Ribazole  (cytosol)

10. S-Adenosyl-L-methionine:precorrin-3B C17-methyltransferase (rxn03513), EC 2.1.1.131
   S-Adenosyl-L-methionine + Precorrin 3B <-> S-Adenosyl-homocysteine + 2 H+ + Precorrin 4  (cytosol)

11. S-adenosyl-L-methionine:precorrin-4 C11 methyltransferase (rxn03514), EC 2.1.1.133
   S-Adenosyl-L-methionine + Precorrin 4 <-> S-Adenosyl-homocysteine + H+ + Precorrin 5  (cytosol)

12. precorrin-3B C17-methyltransferase (rxn04047), EC 2.1.1.131
   S-Adenosyl-L-methionine + Cobalt-precorrin 3 <-> S-Adenosyl-homocysteine + H+ + Cobalt-precorrin 4  (cytosol)

13. cobalt-precorrin-4 methyltransferase (rxn04048), EC 2.1.1.133
   S-Adenosyl-L-methionine + Cobalt-precorrin 4 <-> S-Adenosyl-homocysteine + Cobalt-precorrin 5  (cytosol)

14. Adenosyl cobinamide kinase (rxn03536), EC 2.7.1.156
   ADP + H+ + Adenosyl cobinamide phosphate -> ATP + Adenosyl cobinamide  (cytosol)

15. Adenosyl cobinamide phosphate guanyltransferase (rxn03537), EC 2.7.7.62
   GTP + H+ + Adenosyl cobinamide phosphate <-> PPi + Adenosylcobinamide-GDP  (cytosol)

16. rxn04413, EC 2.7.1.156
   GDP + H+ + Adenosyl cobinamide phosphate -> GTP + Adenosyl cobinamide  (cytosol)

17. coproporphyrinogen-III:S-adenosyl-L-methionine (rxn04704), EC 1.3.99.22
   2 S-Adenosyl-L-methionine + CoproporphyrinogenIII <-> 2 CO2 + 2 L-Methionine + ProtoporphyrinogenIX + 2 5'-Deoxyadenosine  (cytosol)

18. rxn07586, EC 3.7.1.12
   H+ + Acetaldehyde + Cobalt-precorrin 5B -> H2O + Cobalt-precorrin 5  (cytosol)